Tetrahydrofolate interconversion in Oxalobacter paraformigenes

Class: One-carbon metabolism. Proteins placed by automatic annotation (unreviewed entries).

Member: glycine hydroxymethyltransferase (EC 2.1.2.1). Genes: glyA (OFAG_01719, C3X5T0)
  (6R)-5,10-methylene-5,6,7,8-tetrahydrofolate + glycine + H2O = (6S)-5,6,7,8-tetrahydrofolate + L-serine [RHEA:15481]
Member: methylenetetrahydrofolate reductase (NADH) (EC 1.5.1.54); methylenetetrahydrofolate reductase [NAD(P)H] (EC 1.5.1.20). Genes: OFAG_01688 (C3X5P9)
  (6S)-5-methyl-5,6,7,8-tetrahydrofolate + NAD(+) = (6R)-5,10-methylene-5,6,7,8-tetrahydrofolate + NADH + H(+) [RHEA:19821]
Member: formate--tetrahydrofolate ligase (EC 6.3.4.3). Genes: fhs (OFAG_01496, C3X557)
  (6S)-5,6,7,8-tetrahydrofolate + formate + ATP = (6R)-10-formyltetrahydrofolate + ADP + phosphate [RHEA:20221]
Member: methylenetetrahydrofolate dehydrogenase (NADP(+)) (EC 1.5.1.5); methenyltetrahydrofolate cyclohydrolase (EC 3.5.4.9). Genes: folD (OFAG_01574, C3X5D5)
  (6R)-5,10-methylene-5,6,7,8-tetrahydrofolate + NADP(+) = (6R)-5,10-methenyltetrahydrofolate + NADPH [RHEA:22812]
  (6R)-5,10-methenyltetrahydrofolate + H2O = (6R)-10-formyltetrahydrofolate + H(+) [RHEA:23700]
